ecModel_batch_improved (Yeast-Species-GEMs, ec_Tetrapisispora_blattae_GEM): Reactions with no subsystem (part 7 of 19)
Organism: Henningerozyma blattae
3507 reactions and 612 genes.

1128. H2O transport, cytoplasm-vacuolar membrane (reversible)
   H2O [vacuolar membrane] → H2O [cytoplasm]

1129. phosphate transport, cytoplasm-vacuolar membrane (reversible)
   phosphate [vacuolar membrane] → phosphate [cytoplasm]
   Genes: I2H9K7_TETBL or I2H6V7_TETBL or I2H1Z6_TETBL

1130. H+ transport, cytoplasm-vacuolar membrane (reversible)
   H+ [vacuolar membrane] → H+ [cytoplasm]

1131. ATP transport, cytoplasm-vacuolar membrane (reversible)
   ATP [vacuolar membrane] → ATP [cytoplasm]

1132. ADP transport, cytoplasm-vacuolar membrane (reversible)
   ADP [vacuolar membrane] → ADP [cytoplasm]

1133. carbon dioxide transport, cytoplasm-vacuolar membrane (reversible)
   CO2 [vacuolar membrane] → CO2 [cytoplasm]

1134. H2O transport, cytoplasm-Golgi membrane (reversible)
   H2O [Golgi membrane] → H2O [cytoplasm]

1135. phosphate transport, cytoplasm-Golgi membrane (reversible)
   phosphate [Golgi membrane] → phosphate [cytoplasm]

1136. H+ transport, cytoplasm-Golgi membrane (reversible)
   H+ [Golgi membrane] → H+ [cytoplasm]

1137. carbon dioxide transport, cytoplasm-Golgi membrane (reversible)
   CO2 [Golgi membrane] → CO2 [cytoplasm]

1138. ATP transport, cytoplasm-Golgi membrane (reversible)
   ATP [Golgi membrane] → ATP [cytoplasm]

1139. ADP transport, cytoplasm-Golgi membrane (reversible)
   ADP [Golgi membrane] → ADP [cytoplasm]

1140. H2O transport, cytoplasm-mitochondrial membrane (reversible)
   H2O [mitochondrial membrane] → H2O [cytoplasm]

1141. carbon dioxide transport, cytoplasm-mitochondrial membrane (reversible)
   CO2 [mitochondrial membrane] → CO2 [cytoplasm]

1142. coenzyme A transport, mitochondrial membrane-cytoplasm (reversible)
   CoA [cytoplasm] → CoA [mitochondrial membrane]
   Genes: I2GZB5_TETBL

1143. H+ transport, mitochondrion-mitochondrial membrane (reversible)
   H+ [mitochondrial membrane] → H+ [mitochondrion]

1144. CMP transport, mitochondrion-mitochondrial membrane (reversible)
   CMP [mitochondrial membrane] → CMP [mitochondrion]
   Genes: I2GYU1_TETBL

1145. phosphate transport, mitochondrion-mitochondrial membrane (reversible)
   phosphate [mitochondrial membrane] → phosphate [mitochondrion]
   Genes: I2H3G1_TETBL or I2H3A4_TETBL or I2GW71_TETBL

1146. diphosphate transport, mitochondrion-mitochondrial membrane (reversible)
   diphosphate [mitochondrial membrane] → diphosphate [mitochondrion]

1147. Pyrophosphate transport in via proton symport (reversible)
   diphosphate [cytoplasm] + 2 H+ [cytoplasm] → 2 H+ [extracellular] + diphosphate [extracellular]
   Note: NOTES: added after the Biolog update (PR #149); seed:rxn11395;diphosphate_P Source

1148. AMP transport in/out via proton symport (reversible)
   AMP [cytoplasm] + H+ [cytoplasm] → H+ [extracellular] + AMP [extracellular]
   Note: NOTES: added after the Biolog update (PR #149); seed:rxn05497;AMP_P Source

1149. CMP transport in/out via proton symport (reversible)
   CMP [cytoplasm] + H+ [cytoplasm] → H+ [extracellular] + CMP [extracellular]
   Note: NOTES: added after the Biolog update (PR #149); seed:rxn05525;CMP_P Source

1150. phosphate transport (reversible)
   phosphate [Golgi] → phosphate [cytoplasm]
   Note: NOTES: added after Gapfilling (PR #185); MNXR102871

1151. UDP transport (reversible)
   UDP [Golgi] → UDP [cytoplasm]
   Note: NOTES: added after Gapfilling (PR #185); MNXR105076

1152. UDP transport (reversible)
   UDP [nucleus] → UDP [cytoplasm]
   Note: NOTES: added after Gapfilling (PR #185); MNXR105076

1153. ATP transport (reversible), EC 2.7.4.6
   ADP [cytoplasm] + ATP [vacuole] → ATP [cytoplasm] + ADP [vacuole]
   Note: NOTES: added after Gapfilling (PR #185); MNXR96123

1154. ATP transport (reversible), EC 2.7.4.6
   ADP [cytoplasm] + ATP [endoplasmic reticulum membrane] → ATP [cytoplasm] + ADP [endoplasmic reticulum membrane]
   Note: NOTES: added after Gapfilling (PR #185); MNXR96123

1155. heme O monooxygenase (arm)
   heme o + NADH + oxygen → pmet_r_0530  (mitochondrion)
   Genes: I2GX05_TETBL or (I2GVB7_TETBL and I2H6W6_TETBL)

1156. heme O monooxygenase (No1)
   pmet_r_0530 [mitochondrion] + 1.3643e-05 prot_I2GX05 [cytoplasm] → H2O [mitochondrion] + heme a [mitochondrion] + NAD [mitochondrion]
   Genes: I2GX05_TETBL

1157. heme a transport
   heme a [mitochondrion] → heme a [cytoplasm]

1158. heme a transport (reversible)
   heme a [cytoplasm] → heme a [mitochondrion]

1159. heme O monooxygenase (No2)
   1.3643e-05 prot_I2H6W6 [cytoplasm] + 1.3643e-05 prot_I2GVB7 [cytoplasm] + pmet_r_0530 [mitochondrion] → H2O [mitochondrion] + heme a [mitochondrion] + NAD [mitochondrion]
   Genes: I2GVB7_TETBL and I2H6W6_TETBL

1160. Polyphosphate phosphohydrolase (reversible) (arm)
   H+ + 2 phosphate → pmet_r_4333_REV  (cytoplasm)
   Genes: I2H590_TETBL or I2H4P7_TETBL

1161. Polyphosphate phosphohydrolase (reversible) (No1)
   1.8057e-09 prot_I2H590 + pmet_r_4333_REV → H2O + polyphosphate  (cytoplasm)
   Genes: I2H590_TETBL

1162. Polyphosphate phosphohydrolase (arm)
   H2O + polyphosphate → pmet_r_4333  (cytoplasm)
   Genes: I2H590_TETBL or I2H4P7_TETBL

1163. Polyphosphate phosphohydrolase (No1)
   pmet_r_4333 + 1.8057e-09 prot_I2H590 → H+ + 2 phosphate  (cytoplasm)
   Genes: I2H590_TETBL

1164. Polyphosphate phosphohydrolase (No2)
   pmet_r_4333 + 1.8057e-09 prot_I2H4P7 → H+ + 2 phosphate  (cytoplasm)
   Genes: I2H4P7_TETBL

1165. Polyphosphate phosphohydrolase (reversible) (No2)
   1.8057e-09 prot_I2H4P7 + pmet_r_4333_REV → H2O + polyphosphate  (cytoplasm)
   Genes: I2H4P7_TETBL

1166. draw_prot_I2GUL4
   54.6881 prot_pool → prot_I2GUL4  (cytoplasm)
   Genes: I2GUL4_TETBL

1167. draw_prot_I2GUR9
   38.9452 prot_pool → prot_I2GUR9  (cytoplasm)
   Genes: I2GUR9_TETBL

1168. draw_prot_I2GUT2
   16.9051 prot_pool → prot_I2GUT2  (cytoplasm)
   Genes: I2GUT2_TETBL

1169. draw_prot_I2GUZ1
   58.375 prot_pool → prot_I2GUZ1  (cytoplasm)
   Genes: I2GUZ1_TETBL

1170. draw_prot_I2GUZ4
   40.5761 prot_pool → prot_I2GUZ4  (cytoplasm)
   Genes: I2GUZ4_TETBL

1171. draw_prot_I2GV13
   21.6096 prot_pool → prot_I2GV13  (cytoplasm)
   Genes: I2GV13_TETBL

1172. ATP:D-Gluconate 6-phosphotransferase (No1)
   ATP + D-gluconate + 2.924e-05 prot_I2GV13 → 6-phospho-D-gluconate + ADP + H+  (cytoplasm)
   Genes: I2GV13_TETBL

1173. ATP:D-Gluconate 6-phosphotransferase, EC 2.7.1.12
   6-phospho-D-gluconate + ADP + H+ → ATP + D-gluconate  (cytoplasm)
   Note: NOTES: metabolites observed in metabolomics data (PR #156)

1174. 6-phosphogluconate phosphatase, EC 3.1.3.-, 3.1.3.2, 3.1.3.29
   6-phospho-D-gluconate → phosphate + D-gluconate  (cytoplasm)
   Note: NOTES: metabolites observed in metabolomics data (PR #156)

1175. 6-Phospho-D-gluconate transport in/out via proton symport (reversible)
   6-phospho-D-gluconate [cytoplasm] + H+ [cytoplasm] → H+ [extracellular] + 6-phospho-D-gluconate [extracellular]
   Note: NOTES: added after the Biolog update (PR #149); seed:rxn05482;6-phospho-D-gluconate_P Source

1176. 6-Phospho-D-gluconate transport in/out via proton symport
   H+ [extracellular] + 6-phospho-D-gluconate [extracellular] → 6-phospho-D-gluconate [cytoplasm] + H+ [cytoplasm]
   Note: NOTES: added after the Biolog update (PR #149); seed:rxn05482;6-phospho-D-gluconate_P Source

1177. draw_prot_I2GV31
   38.8787 prot_pool → prot_I2GV31  (cytoplasm)
   Genes: I2GV31_TETBL

1178. draw_prot_I2GVB5
   62.308 prot_pool → prot_I2GVB5  (cytoplasm)
   Genes: I2GVB5_TETBL

1179. draw_prot_I2GVB7
   57.4599 prot_pool → prot_I2GVB7  (cytoplasm)
   Genes: I2GVB7_TETBL

1180. 3-hexaprenyl-4,5-dihydroxybenzoate hydroxylase (No2)
   pmet_r_0043 + 1.3643e-05 prot_I2GVB7 → 3-hexaprenyl-4,5-dihydroxybenzoic acid  (cytoplasm)
   Genes: I2GVB7_TETBL

1181. 3-hexaprenyl-4,5-dihydroxybenzoate transport
   3-hexaprenyl-4,5-dihydroxybenzoic acid [cytoplasm] → 3-hexaprenyl-4,5-dihydroxybenzoic acid [mitochondrion]

1182. 3-hexaprenyl-4,5-dihydroxybenzoate transport (reversible)
   3-hexaprenyl-4,5-dihydroxybenzoic acid [mitochondrion] → 3-hexaprenyl-4,5-dihydroxybenzoic acid [cytoplasm]

1183. draw_prot_I2GVC2
   28.0451 prot_pool → prot_I2GVC2  (cytoplasm)
   Genes: I2GVC2_TETBL

1184. draw_prot_I2GVF4
   34.71 prot_pool → prot_I2GVF4  (cytoplasm)
   Genes: I2GVF4_TETBL

1185. draw_prot_I2GVG0
   85.3669 prot_pool → prot_I2GVG0  (cytoplasm)
   Genes: I2GVG0_TETBL

1186. draw_prot_I2GVG6
   10.9802 prot_pool → prot_I2GVG6  (cytoplasm)
   Genes: I2GVG6_TETBL

1187. draw_prot_I2GVT6
   70.394 prot_pool → prot_I2GVT6  (cytoplasm)
   Genes: I2GVT6_TETBL

1188. draw_prot_I2GVU3
   54.567 prot_pool → prot_I2GVU3  (cytoplasm)
   Genes: I2GVU3_TETBL

1189. draw_prot_I2GVV0
   106.274 prot_pool → prot_I2GVV0  (cytoplasm)
   Genes: I2GVV0_TETBL

1190. draw_prot_I2GVV4
   154.992 prot_pool → prot_I2GVV4  (cytoplasm)
   Genes: I2GVV4_TETBL

1191. phosphatidylethanolamine (1-16:0, 2-16:1) transport, Golgi membrane-ER membrane (No1)
   pmet_r_3821 [Golgi membrane] + 1.0288e-10 prot_I2GVV4 [cytoplasm] → phosphatidylethanolamine (1-16:0, 2-16:1) [endoplasmic reticulum membrane]
   Genes: I2GVV4_TETBL

1192. phosphatidylethanolamine (1-16:0, 2-16:1) [endoplasmic reticulum membrane] SLIME rxn
   phosphatidylethanolamine (1-16:0, 2-16:1) [endoplasmic reticulum membrane] → 0.689954 phosphatidylethanolamine backbone [endoplasmic reticulum membrane] + 0.256429 C16:0 chain [cytoplasm] + 0.254413 C16:1 chain [cytoplasm]
   Note: NOTES: pseudo-reaction part of the SLIMEr formalism (PR #112); units in mg/gDWh

1193. phosphatidylethanolamine transport, ER membrane-cytoplasm
   phosphatidylethanolamine backbone [endoplasmic reticulum membrane] → phosphatidylethanolamine backbone [cytoplasm]
   Note: NOTES: pseudo-reaction part of the SLIMEr formalism (PR #112); units in mg/gDWh

1194. phosphatidylethanolamine transport, ER membrane-cytoplasm (reversible)
   phosphatidylethanolamine backbone [cytoplasm] → phosphatidylethanolamine backbone [endoplasmic reticulum membrane]
   Note: NOTES: pseudo-reaction part of the SLIMEr formalism (PR #112); units in mg/gDWh

1195. phosphatidylethanolamine (1-16:0, 2-16:1) transport, ER membrane-lipid particle
   phosphatidylethanolamine (1-16:0, 2-16:1) [endoplasmic reticulum membrane] → phosphatidylethanolamine (1-16:0, 2-16:1) [lipid particle]

1196. phosphatidylethanolamine (1-16:0, 2-16:1) transport, ER membrane-lipid particle (reversible)
   phosphatidylethanolamine (1-16:0, 2-16:1) [lipid particle] → phosphatidylethanolamine (1-16:0, 2-16:1) [endoplasmic reticulum membrane]

1197. phosphatidylethanolamine (1-16:0, 2-16:1) transport, mitochondrial membrane-ER membrane (reversible)
   phosphatidylethanolamine (1-16:0, 2-16:1) [endoplasmic reticulum membrane] → phosphatidylethanolamine (1-16:0, 2-16:1) [mitochondrial membrane]

1198. phosphatidylethanolamine (1-16:0, 2-16:1) transport, mitochondrial membrane-ER membrane
   phosphatidylethanolamine (1-16:0, 2-16:1) [mitochondrial membrane] → phosphatidylethanolamine (1-16:0, 2-16:1) [endoplasmic reticulum membrane]

1199. phosphatidylethanolamine (1-16:0, 2-16:1) transport, vacuolar membrane-ER membrane (reversible)
   phosphatidylethanolamine (1-16:0, 2-16:1) [endoplasmic reticulum membrane] → phosphatidylethanolamine (1-16:0, 2-16:1) [vacuolar membrane]

1200. phosphatidylethanolamine (1-16:0, 2-16:1) transport, vacuolar membrane-ER membrane
   phosphatidylethanolamine (1-16:0, 2-16:1) [vacuolar membrane] → phosphatidylethanolamine (1-16:0, 2-16:1) [endoplasmic reticulum membrane]

1201. phosphatidylethanolamine (1-16:0, 2-16:1) transport, ER membrane-cell envelope (arm)
   phosphatidylethanolamine (1-16:0, 2-16:1) → pmet_r_3885  (endoplasmic reticulum membrane)
   Genes: I2GVV4_TETBL or I2H521_TETBL or I2H6B3_TETBL

1202. phosphatidylethanolamine (1-16:0, 2-16:1) transport, ER membrane-cell envelope (No1)
   1.0288e-10 prot_I2GVV4 [cytoplasm] + pmet_r_3885 [endoplasmic reticulum membrane] → phosphatidylethanolamine (1-16:0, 2-16:1) [cell envelope]
   Genes: I2GVV4_TETBL

1203. phosphatidylethanolamine (1-16:0, 2-16:1) transport, ER membrane-cell envelope (reversible) (arm)
   phosphatidylethanolamine (1-16:0, 2-16:1) → pmet_r_3885_REV  (cell envelope)
   Genes: I2GVV4_TETBL or I2H521_TETBL or I2H6B3_TETBL

1204. phosphatidylethanolamine (1-16:0, 2-16:1) transport, ER membrane-cell envelope (reversible) (No1)
   1.0288e-10 prot_I2GVV4 [cytoplasm] + pmet_r_3885_REV [cell envelope] → phosphatidylethanolamine (1-16:0, 2-16:1) [endoplasmic reticulum membrane]
   Genes: I2GVV4_TETBL

1205. phosphatidylethanolamine (1-16:0, 2-16:1) transport, Golgi membrane-ER membrane (reversible) (arm)
   phosphatidylethanolamine (1-16:0, 2-16:1) → pmet_r_3821_REV  (endoplasmic reticulum membrane)
   Genes: I2GVV4_TETBL or I2H521_TETBL or I2H6B3_TETBL

1206. phosphatidylethanolamine (1-16:0, 2-16:1) transport, Golgi membrane-ER membrane (reversible) (No1)
   1.0288e-10 prot_I2GVV4 [cytoplasm] + pmet_r_3821_REV [endoplasmic reticulum membrane] → phosphatidylethanolamine (1-16:0, 2-16:1) [Golgi membrane]
   Genes: I2GVV4_TETBL

1207. phosphatidylethanolamine (1-16:0, 2-16:1) transport, Golgi membrane-ER membrane (arm)
   phosphatidylethanolamine (1-16:0, 2-16:1) → pmet_r_3821  (Golgi membrane)
   Genes: I2GVV4_TETBL or I2H521_TETBL or I2H6B3_TETBL

1208. phosphatidylethanolamine (1-16:0, 2-16:1) transport, Golgi membrane-ER membrane (No2)
   pmet_r_3821 [Golgi membrane] + 1.0288e-10 prot_I2H521 [cytoplasm] → phosphatidylethanolamine (1-16:0, 2-16:1) [endoplasmic reticulum membrane]
   Genes: I2H521_TETBL

1209. phosphatidylethanolamine (1-16:0, 2-16:1) transport, Golgi membrane-ER membrane (No3)
   pmet_r_3821 [Golgi membrane] + 1.0288e-10 prot_I2H6B3 [cytoplasm] → phosphatidylethanolamine (1-16:0, 2-16:1) [endoplasmic reticulum membrane]
   Genes: I2H6B3_TETBL

1210. phosphatidylethanolamine (1-16:0, 2-16:1) transport, Golgi membrane-ER membrane (reversible) (No2)
   1.0288e-10 prot_I2H521 [cytoplasm] + pmet_r_3821_REV [endoplasmic reticulum membrane] → phosphatidylethanolamine (1-16:0, 2-16:1) [Golgi membrane]
   Genes: I2H521_TETBL

1211. phosphatidylethanolamine (1-16:0, 2-16:1) transport, Golgi membrane-ER membrane (reversible) (No3)
   1.0288e-10 prot_I2H6B3 [cytoplasm] + pmet_r_3821_REV [endoplasmic reticulum membrane] → phosphatidylethanolamine (1-16:0, 2-16:1) [Golgi membrane]
   Genes: I2H6B3_TETBL

1212. phosphatidylethanolamine (1-16:0, 2-16:1) transport, ER membrane-cell envelope (reversible) (No2)
   1.0288e-10 prot_I2H521 [cytoplasm] + pmet_r_3885_REV [cell envelope] → phosphatidylethanolamine (1-16:0, 2-16:1) [endoplasmic reticulum membrane]
   Genes: I2H521_TETBL

1213. phosphatidylethanolamine (1-16:0, 2-16:1) transport, ER membrane-cell envelope (reversible) (No3)
   1.0288e-10 prot_I2H6B3 [cytoplasm] + pmet_r_3885_REV [cell envelope] → phosphatidylethanolamine (1-16:0, 2-16:1) [endoplasmic reticulum membrane]
   Genes: I2H6B3_TETBL

1214. phosphatidylethanolamine (1-16:0, 2-16:1) transport, ER membrane-cell envelope (No2)
   1.0288e-10 prot_I2H521 [cytoplasm] + pmet_r_3885 [endoplasmic reticulum membrane] → phosphatidylethanolamine (1-16:0, 2-16:1) [cell envelope]
   Genes: I2H521_TETBL

1215. phosphatidylethanolamine (1-16:0, 2-16:1) transport, ER membrane-cell envelope (No3)
   1.0288e-10 prot_I2H6B3 [cytoplasm] + pmet_r_3885 [endoplasmic reticulum membrane] → phosphatidylethanolamine (1-16:0, 2-16:1) [cell envelope]
   Genes: I2H6B3_TETBL

1216. phosphatidylethanolamine (1-16:1, 2-16:1) transport, Golgi membrane-ER membrane (No1)
   1.0288e-10 prot_I2GVV4 [cytoplasm] + pmet_r_3822 [Golgi membrane] → phosphatidylethanolamine (1-16:1, 2-16:1) [endoplasmic reticulum membrane]
   Genes: I2GVV4_TETBL

1217. phosphatidylethanolamine (1-16:1, 2-16:1) [endoplasmic reticulum membrane] SLIME rxn
   phosphatidylethanolamine (1-16:1, 2-16:1) [endoplasmic reticulum membrane] → 0.687939 phosphatidylethanolamine backbone [endoplasmic reticulum membrane] + 0.508826 C16:1 chain [cytoplasm]
   Note: NOTES: pseudo-reaction part of the SLIMEr formalism (PR #112); units in mg/gDWh

1218. phosphatidylethanolamine (1-16:1, 2-16:1) transport, ER membrane-lipid particle
   phosphatidylethanolamine (1-16:1, 2-16:1) [endoplasmic reticulum membrane] → phosphatidylethanolamine (1-16:1, 2-16:1) [lipid particle]

1219. phosphatidylethanolamine (1-16:1, 2-16:1) transport, ER membrane-lipid particle (reversible)
   phosphatidylethanolamine (1-16:1, 2-16:1) [lipid particle] → phosphatidylethanolamine (1-16:1, 2-16:1) [endoplasmic reticulum membrane]

1220. phosphatidylethanolamine (1-16:1, 2-16:1) transport, mitochondrial membrane-ER membrane (reversible)
   phosphatidylethanolamine (1-16:1, 2-16:1) [endoplasmic reticulum membrane] → phosphatidylethanolamine (1-16:1, 2-16:1) [mitochondrial membrane]

1221. phosphatidylethanolamine (1-16:1, 2-16:1) transport, mitochondrial membrane-ER membrane
   phosphatidylethanolamine (1-16:1, 2-16:1) [mitochondrial membrane] → phosphatidylethanolamine (1-16:1, 2-16:1) [endoplasmic reticulum membrane]

1222. phosphatidylethanolamine (1-16:1, 2-16:1) transport, vacuolar membrane-ER membrane (reversible)
   phosphatidylethanolamine (1-16:1, 2-16:1) [endoplasmic reticulum membrane] → phosphatidylethanolamine (1-16:1, 2-16:1) [vacuolar membrane]

1223. phosphatidylethanolamine (1-16:1, 2-16:1) transport, vacuolar membrane-ER membrane
   phosphatidylethanolamine (1-16:1, 2-16:1) [vacuolar membrane] → phosphatidylethanolamine (1-16:1, 2-16:1) [endoplasmic reticulum membrane]

1224. phosphatidylethanolamine (1-16:1, 2-16:1) transport, ER membrane-cell envelope (arm)
   phosphatidylethanolamine (1-16:1, 2-16:1) → pmet_r_3886  (endoplasmic reticulum membrane)
   Genes: I2GVV4_TETBL or I2H521_TETBL or I2H6B3_TETBL

1225. phosphatidylethanolamine (1-16:1, 2-16:1) transport, ER membrane-cell envelope (No1)
   1.0288e-10 prot_I2GVV4 [cytoplasm] + pmet_r_3886 [endoplasmic reticulum membrane] → phosphatidylethanolamine (1-16:1, 2-16:1) [cell envelope]
   Genes: I2GVV4_TETBL

1226. phosphatidylethanolamine (1-16:1, 2-16:1) transport, ER membrane-cell envelope (reversible) (arm)
   phosphatidylethanolamine (1-16:1, 2-16:1) → pmet_r_3886_REV  (cell envelope)
   Genes: I2GVV4_TETBL or I2H521_TETBL or I2H6B3_TETBL

1227. phosphatidylethanolamine (1-16:1, 2-16:1) transport, ER membrane-cell envelope (reversible) (No1)
   1.0288e-10 prot_I2GVV4 [cytoplasm] + pmet_r_3886_REV [cell envelope] → phosphatidylethanolamine (1-16:1, 2-16:1) [endoplasmic reticulum membrane]
   Genes: I2GVV4_TETBL

1228. phosphatidylethanolamine (1-16:1, 2-16:1) transport, Golgi membrane-ER membrane (reversible) (arm)
   phosphatidylethanolamine (1-16:1, 2-16:1) → pmet_r_3822_REV  (endoplasmic reticulum membrane)
   Genes: I2GVV4_TETBL or I2H521_TETBL or I2H6B3_TETBL

1229. phosphatidylethanolamine (1-16:1, 2-16:1) transport, Golgi membrane-ER membrane (reversible) (No1)
   1.0288e-10 prot_I2GVV4 [cytoplasm] + pmet_r_3822_REV [endoplasmic reticulum membrane] → phosphatidylethanolamine (1-16:1, 2-16:1) [Golgi membrane]
   Genes: I2GVV4_TETBL

1230. phosphatidylethanolamine (1-16:1, 2-16:1) transport, Golgi membrane-ER membrane (arm)
   phosphatidylethanolamine (1-16:1, 2-16:1) → pmet_r_3822  (Golgi membrane)
   Genes: I2GVV4_TETBL or I2H521_TETBL or I2H6B3_TETBL

1231. phosphatidylethanolamine (1-16:1, 2-16:1) transport, Golgi membrane-ER membrane (No2)
   1.0288e-10 prot_I2H521 [cytoplasm] + pmet_r_3822 [Golgi membrane] → phosphatidylethanolamine (1-16:1, 2-16:1) [endoplasmic reticulum membrane]
   Genes: I2H521_TETBL

1232. phosphatidylethanolamine (1-16:1, 2-16:1) transport, Golgi membrane-ER membrane (No3)
   1.0288e-10 prot_I2H6B3 [cytoplasm] + pmet_r_3822 [Golgi membrane] → phosphatidylethanolamine (1-16:1, 2-16:1) [endoplasmic reticulum membrane]
   Genes: I2H6B3_TETBL

1233. phosphatidylethanolamine (1-16:1, 2-16:1) transport, Golgi membrane-ER membrane (reversible) (No2)
   1.0288e-10 prot_I2H521 [cytoplasm] + pmet_r_3822_REV [endoplasmic reticulum membrane] → phosphatidylethanolamine (1-16:1, 2-16:1) [Golgi membrane]
   Genes: I2H521_TETBL

1234. phosphatidylethanolamine (1-16:1, 2-16:1) transport, Golgi membrane-ER membrane (reversible) (No3)
   1.0288e-10 prot_I2H6B3 [cytoplasm] + pmet_r_3822_REV [endoplasmic reticulum membrane] → phosphatidylethanolamine (1-16:1, 2-16:1) [Golgi membrane]
   Genes: I2H6B3_TETBL

1235. phosphatidylethanolamine (1-16:1, 2-16:1) transport, ER membrane-cell envelope (reversible) (No2)
   1.0288e-10 prot_I2H521 [cytoplasm] + pmet_r_3886_REV [cell envelope] → phosphatidylethanolamine (1-16:1, 2-16:1) [endoplasmic reticulum membrane]
   Genes: I2H521_TETBL

1236. phosphatidylethanolamine (1-16:1, 2-16:1) transport, ER membrane-cell envelope (reversible) (No3)
   1.0288e-10 prot_I2H6B3 [cytoplasm] + pmet_r_3886_REV [cell envelope] → phosphatidylethanolamine (1-16:1, 2-16:1) [endoplasmic reticulum membrane]
   Genes: I2H6B3_TETBL

1237. phosphatidylethanolamine (1-16:1, 2-16:1) transport, ER membrane-cell envelope (No2)
   1.0288e-10 prot_I2H521 [cytoplasm] + pmet_r_3886 [endoplasmic reticulum membrane] → phosphatidylethanolamine (1-16:1, 2-16:1) [cell envelope]
   Genes: I2H521_TETBL

1238. phosphatidylethanolamine (1-16:1, 2-16:1) transport, ER membrane-cell envelope (No3)
   1.0288e-10 prot_I2H6B3 [cytoplasm] + pmet_r_3886 [endoplasmic reticulum membrane] → phosphatidylethanolamine (1-16:1, 2-16:1) [cell envelope]
   Genes: I2H6B3_TETBL

1239. phosphatidylethanolamine (1-18:0, 2-16:1) transport, Golgi membrane-ER membrane (No1)
   1.0288e-10 prot_I2GVV4 [cytoplasm] + pmet_r_3823 [Golgi membrane] → phosphatidylethanolamine (1-18:0, 2-16:1) [endoplasmic reticulum membrane]
   Genes: I2GVV4_TETBL

1240. phosphatidylethanolamine (1-18:0, 2-16:1) [endoplasmic reticulum membrane] SLIME rxn
   phosphatidylethanolamine (1-18:0, 2-16:1) [endoplasmic reticulum membrane] → 0.718008 phosphatidylethanolamine backbone [endoplasmic reticulum membrane] + 0.254413 C16:1 chain [cytoplasm] + 0.284483 C18:0 chain [cytoplasm]
   Note: NOTES: pseudo-reaction part of the SLIMEr formalism (PR #112); units in mg/gDWh

1241. phosphatidylethanolamine (1-18:0, 2-16:1) transport, ER membrane-lipid particle
   phosphatidylethanolamine (1-18:0, 2-16:1) [endoplasmic reticulum membrane] → phosphatidylethanolamine (1-18:0, 2-16:1) [lipid particle]

1242. phosphatidylethanolamine (1-18:0, 2-16:1) transport, ER membrane-lipid particle (reversible)
   phosphatidylethanolamine (1-18:0, 2-16:1) [lipid particle] → phosphatidylethanolamine (1-18:0, 2-16:1) [endoplasmic reticulum membrane]

1243. phosphatidylethanolamine (1-18:0, 2-16:1) transport, mitochondrial membrane-ER membrane (reversible)
   phosphatidylethanolamine (1-18:0, 2-16:1) [endoplasmic reticulum membrane] → phosphatidylethanolamine (1-18:0, 2-16:1) [mitochondrial membrane]

1244. phosphatidylethanolamine (1-18:0, 2-16:1) transport, mitochondrial membrane-ER membrane
   phosphatidylethanolamine (1-18:0, 2-16:1) [mitochondrial membrane] → phosphatidylethanolamine (1-18:0, 2-16:1) [endoplasmic reticulum membrane]

1245. phosphatidylethanolamine (1-18:0, 2-16:1) transport, vacuolar membrane-ER membrane (reversible)
   phosphatidylethanolamine (1-18:0, 2-16:1) [endoplasmic reticulum membrane] → phosphatidylethanolamine (1-18:0, 2-16:1) [vacuolar membrane]

1246. phosphatidylethanolamine (1-18:0, 2-16:1) transport, vacuolar membrane-ER membrane
   phosphatidylethanolamine (1-18:0, 2-16:1) [vacuolar membrane] → phosphatidylethanolamine (1-18:0, 2-16:1) [endoplasmic reticulum membrane]

1247. phosphatidylethanolamine (1-18:0, 2-16:1) transport, ER membrane-cell envelope (arm)
   phosphatidylethanolamine (1-18:0, 2-16:1) → pmet_r_3887  (endoplasmic reticulum membrane)
   Genes: I2GVV4_TETBL or I2H521_TETBL or I2H6B3_TETBL

1248. phosphatidylethanolamine (1-18:0, 2-16:1) transport, ER membrane-cell envelope (No1)
   1.0288e-10 prot_I2GVV4 [cytoplasm] + pmet_r_3887 [endoplasmic reticulum membrane] → phosphatidylethanolamine (1-18:0, 2-16:1) [cell envelope]
   Genes: I2GVV4_TETBL

1249. phosphatidylethanolamine (1-18:0, 2-16:1) transport, ER membrane-cell envelope (reversible) (arm)
   phosphatidylethanolamine (1-18:0, 2-16:1) → pmet_r_3887_REV  (cell envelope)
   Genes: I2GVV4_TETBL or I2H521_TETBL or I2H6B3_TETBL

1250. phosphatidylethanolamine (1-18:0, 2-16:1) transport, ER membrane-cell envelope (reversible) (No1)
   1.0288e-10 prot_I2GVV4 [cytoplasm] + pmet_r_3887_REV [cell envelope] → phosphatidylethanolamine (1-18:0, 2-16:1) [endoplasmic reticulum membrane]
   Genes: I2GVV4_TETBL

1251. phosphatidylethanolamine (1-18:0, 2-16:1) transport, Golgi membrane-ER membrane (reversible) (arm)
   phosphatidylethanolamine (1-18:0, 2-16:1) → pmet_r_3823_REV  (endoplasmic reticulum membrane)
   Genes: I2GVV4_TETBL or I2H521_TETBL or I2H6B3_TETBL

1252. phosphatidylethanolamine (1-18:0, 2-16:1) transport, Golgi membrane-ER membrane (reversible) (No1)
   1.0288e-10 prot_I2GVV4 [cytoplasm] + pmet_r_3823_REV [endoplasmic reticulum membrane] → phosphatidylethanolamine (1-18:0, 2-16:1) [Golgi membrane]
   Genes: I2GVV4_TETBL

1253. phosphatidylethanolamine (1-18:0, 2-16:1) transport, Golgi membrane-ER membrane (arm)
   phosphatidylethanolamine (1-18:0, 2-16:1) → pmet_r_3823  (Golgi membrane)
   Genes: I2GVV4_TETBL or I2H521_TETBL or I2H6B3_TETBL

1254. phosphatidylethanolamine (1-18:0, 2-16:1) transport, Golgi membrane-ER membrane (No2)
   1.0288e-10 prot_I2H521 [cytoplasm] + pmet_r_3823 [Golgi membrane] → phosphatidylethanolamine (1-18:0, 2-16:1) [endoplasmic reticulum membrane]
   Genes: I2H521_TETBL

1255. phosphatidylethanolamine (1-18:0, 2-16:1) transport, Golgi membrane-ER membrane (No3)
   1.0288e-10 prot_I2H6B3 [cytoplasm] + pmet_r_3823 [Golgi membrane] → phosphatidylethanolamine (1-18:0, 2-16:1) [endoplasmic reticulum membrane]
   Genes: I2H6B3_TETBL

1256. phosphatidylethanolamine (1-18:0, 2-16:1) transport, Golgi membrane-ER membrane (reversible) (No2)
   1.0288e-10 prot_I2H521 [cytoplasm] + pmet_r_3823_REV [endoplasmic reticulum membrane] → phosphatidylethanolamine (1-18:0, 2-16:1) [Golgi membrane]
   Genes: I2H521_TETBL

1257. phosphatidylethanolamine (1-18:0, 2-16:1) transport, Golgi membrane-ER membrane (reversible) (No3)
   1.0288e-10 prot_I2H6B3 [cytoplasm] + pmet_r_3823_REV [endoplasmic reticulum membrane] → phosphatidylethanolamine (1-18:0, 2-16:1) [Golgi membrane]
   Genes: I2H6B3_TETBL

1258. phosphatidylethanolamine (1-18:0, 2-16:1) transport, ER membrane-cell envelope (reversible) (No2)
   1.0288e-10 prot_I2H521 [cytoplasm] + pmet_r_3887_REV [cell envelope] → phosphatidylethanolamine (1-18:0, 2-16:1) [endoplasmic reticulum membrane]
   Genes: I2H521_TETBL

1259. phosphatidylethanolamine (1-18:0, 2-16:1) transport, ER membrane-cell envelope (reversible) (No3)
   1.0288e-10 prot_I2H6B3 [cytoplasm] + pmet_r_3887_REV [cell envelope] → phosphatidylethanolamine (1-18:0, 2-16:1) [endoplasmic reticulum membrane]
   Genes: I2H6B3_TETBL

1260. phosphatidylethanolamine (1-18:0, 2-16:1) transport, ER membrane-cell envelope (No2)
   1.0288e-10 prot_I2H521 [cytoplasm] + pmet_r_3887 [endoplasmic reticulum membrane] → phosphatidylethanolamine (1-18:0, 2-16:1) [cell envelope]
   Genes: I2H521_TETBL

1261. phosphatidylethanolamine (1-18:0, 2-16:1) transport, ER membrane-cell envelope (No3)
   1.0288e-10 prot_I2H6B3 [cytoplasm] + pmet_r_3887 [endoplasmic reticulum membrane] → phosphatidylethanolamine (1-18:0, 2-16:1) [cell envelope]
   Genes: I2H6B3_TETBL

1262. phosphatidylethanolamine (1-18:1, 2-16:1) transport, Golgi membrane-ER membrane (No1)
   1.0288e-10 prot_I2GVV4 [cytoplasm] + pmet_r_3824 [Golgi membrane] → phosphatidylethanolamine (1-18:1, 2-16:1) [endoplasmic reticulum membrane]
   Genes: I2GVV4_TETBL

1263. phosphatidylethanolamine (1-18:1, 2-16:1) [endoplasmic reticulum membrane] SLIME rxn
   phosphatidylethanolamine (1-18:1, 2-16:1) [endoplasmic reticulum membrane] → 0.715992 phosphatidylethanolamine backbone [endoplasmic reticulum membrane] + 0.254413 C16:1 chain [cytoplasm] + 0.282467 C18:1 chain [cytoplasm]
   Note: NOTES: pseudo-reaction part of the SLIMEr formalism (PR #112); units in mg/gDWh

1264. phosphatidylethanolamine (1-18:1, 2-16:1) transport, ER membrane-lipid particle
   phosphatidylethanolamine (1-18:1, 2-16:1) [endoplasmic reticulum membrane] → phosphatidylethanolamine (1-18:1, 2-16:1) [lipid particle]

1265. phosphatidylethanolamine (1-18:1, 2-16:1) transport, ER membrane-lipid particle (reversible)
   phosphatidylethanolamine (1-18:1, 2-16:1) [lipid particle] → phosphatidylethanolamine (1-18:1, 2-16:1) [endoplasmic reticulum membrane]

1266. phosphatidylethanolamine (1-18:1, 2-16:1) transport, mitochondrial membrane-ER membrane (reversible)
   phosphatidylethanolamine (1-18:1, 2-16:1) [endoplasmic reticulum membrane] → phosphatidylethanolamine (1-18:1, 2-16:1) [mitochondrial membrane]

1267. phosphatidylethanolamine (1-18:1, 2-16:1) transport, mitochondrial membrane-ER membrane
   phosphatidylethanolamine (1-18:1, 2-16:1) [mitochondrial membrane] → phosphatidylethanolamine (1-18:1, 2-16:1) [endoplasmic reticulum membrane]

1268. phosphatidylethanolamine (1-18:1, 2-16:1) transport, vacuolar membrane-ER membrane (reversible)
   phosphatidylethanolamine (1-18:1, 2-16:1) [endoplasmic reticulum membrane] → phosphatidylethanolamine (1-18:1, 2-16:1) [vacuolar membrane]

1269. phosphatidylethanolamine (1-18:1, 2-16:1) transport, vacuolar membrane-ER membrane
   phosphatidylethanolamine (1-18:1, 2-16:1) [vacuolar membrane] → phosphatidylethanolamine (1-18:1, 2-16:1) [endoplasmic reticulum membrane]

1270. phosphatidylethanolamine (1-18:1, 2-16:1) transport, ER membrane-cell envelope (arm)
   phosphatidylethanolamine (1-18:1, 2-16:1) → pmet_r_3888  (endoplasmic reticulum membrane)
   Genes: I2GVV4_TETBL or I2H521_TETBL or I2H6B3_TETBL

1271. phosphatidylethanolamine (1-18:1, 2-16:1) transport, ER membrane-cell envelope (No1)
   1.0288e-10 prot_I2GVV4 [cytoplasm] + pmet_r_3888 [endoplasmic reticulum membrane] → phosphatidylethanolamine (1-18:1, 2-16:1) [cell envelope]
   Genes: I2GVV4_TETBL

1272. phosphatidylethanolamine (1-18:1, 2-16:1) transport, ER membrane-cell envelope (reversible) (arm)
   phosphatidylethanolamine (1-18:1, 2-16:1) → pmet_r_3888_REV  (cell envelope)
   Genes: I2GVV4_TETBL or I2H521_TETBL or I2H6B3_TETBL

1273. phosphatidylethanolamine (1-18:1, 2-16:1) transport, ER membrane-cell envelope (reversible) (No1)
   1.0288e-10 prot_I2GVV4 [cytoplasm] + pmet_r_3888_REV [cell envelope] → phosphatidylethanolamine (1-18:1, 2-16:1) [endoplasmic reticulum membrane]
   Genes: I2GVV4_TETBL

1274. phosphatidylethanolamine (1-18:1, 2-16:1) transport, Golgi membrane-ER membrane (reversible) (arm)
   phosphatidylethanolamine (1-18:1, 2-16:1) → pmet_r_3824_REV  (endoplasmic reticulum membrane)
   Genes: I2GVV4_TETBL or I2H521_TETBL or I2H6B3_TETBL

1275. phosphatidylethanolamine (1-18:1, 2-16:1) transport, Golgi membrane-ER membrane (reversible) (No1)
   1.0288e-10 prot_I2GVV4 [cytoplasm] + pmet_r_3824_REV [endoplasmic reticulum membrane] → phosphatidylethanolamine (1-18:1, 2-16:1) [Golgi membrane]
   Genes: I2GVV4_TETBL

1276. phosphatidylethanolamine (1-18:1, 2-16:1) transport, Golgi membrane-ER membrane (arm)
   phosphatidylethanolamine (1-18:1, 2-16:1) → pmet_r_3824  (Golgi membrane)
   Genes: I2GVV4_TETBL or I2H521_TETBL or I2H6B3_TETBL

1277. phosphatidylethanolamine (1-18:1, 2-16:1) transport, Golgi membrane-ER membrane (No2)
   1.0288e-10 prot_I2H521 [cytoplasm] + pmet_r_3824 [Golgi membrane] → phosphatidylethanolamine (1-18:1, 2-16:1) [endoplasmic reticulum membrane]
   Genes: I2H521_TETBL

1278. phosphatidylethanolamine (1-18:1, 2-16:1) transport, Golgi membrane-ER membrane (No3)
   1.0288e-10 prot_I2H6B3 [cytoplasm] + pmet_r_3824 [Golgi membrane] → phosphatidylethanolamine (1-18:1, 2-16:1) [endoplasmic reticulum membrane]
   Genes: I2H6B3_TETBL

1279. phosphatidylethanolamine (1-18:1, 2-16:1) transport, Golgi membrane-ER membrane (reversible) (No2)
   1.0288e-10 prot_I2H521 [cytoplasm] + pmet_r_3824_REV [endoplasmic reticulum membrane] → phosphatidylethanolamine (1-18:1, 2-16:1) [Golgi membrane]
   Genes: I2H521_TETBL

1280. phosphatidylethanolamine (1-18:1, 2-16:1) transport, Golgi membrane-ER membrane (reversible) (No3)
   1.0288e-10 prot_I2H6B3 [cytoplasm] + pmet_r_3824_REV [endoplasmic reticulum membrane] → phosphatidylethanolamine (1-18:1, 2-16:1) [Golgi membrane]
   Genes: I2H6B3_TETBL

1281. phosphatidylethanolamine (1-18:1, 2-16:1) transport, ER membrane-cell envelope (reversible) (No2)
   1.0288e-10 prot_I2H521 [cytoplasm] + pmet_r_3888_REV [cell envelope] → phosphatidylethanolamine (1-18:1, 2-16:1) [endoplasmic reticulum membrane]
   Genes: I2H521_TETBL

1282. phosphatidylethanolamine (1-18:1, 2-16:1) transport, ER membrane-cell envelope (reversible) (No3)
   1.0288e-10 prot_I2H6B3 [cytoplasm] + pmet_r_3888_REV [cell envelope] → phosphatidylethanolamine (1-18:1, 2-16:1) [endoplasmic reticulum membrane]
   Genes: I2H6B3_TETBL

1283. phosphatidylethanolamine (1-18:1, 2-16:1) transport, ER membrane-cell envelope (No2)
   1.0288e-10 prot_I2H521 [cytoplasm] + pmet_r_3888 [endoplasmic reticulum membrane] → phosphatidylethanolamine (1-18:1, 2-16:1) [cell envelope]
   Genes: I2H521_TETBL

1284. phosphatidylethanolamine (1-18:1, 2-16:1) transport, ER membrane-cell envelope (No3)
   1.0288e-10 prot_I2H6B3 [cytoplasm] + pmet_r_3888 [endoplasmic reticulum membrane] → phosphatidylethanolamine (1-18:1, 2-16:1) [cell envelope]
   Genes: I2H6B3_TETBL

1285. phosphatidylethanolamine (1-16:0, 2-18:1) transport, Golgi membrane-ER membrane (No1)
   1.0288e-10 prot_I2GVV4 [cytoplasm] + pmet_r_3825 [Golgi membrane] → phosphatidylethanolamine (1-16:0, 2-18:1) [endoplasmic reticulum membrane]
   Genes: I2GVV4_TETBL

1286. phosphatidylethanolamine (1-16:0, 2-18:1) [endoplasmic reticulum membrane] SLIME rxn
   phosphatidylethanolamine (1-16:0, 2-18:1) [endoplasmic reticulum membrane] → 0.718008 phosphatidylethanolamine backbone [endoplasmic reticulum membrane] + 0.256429 C16:0 chain [cytoplasm] + 0.282467 C18:1 chain [cytoplasm]
   Note: NOTES: pseudo-reaction part of the SLIMEr formalism (PR #112); units in mg/gDWh

1287. phosphatidylethanolamine (1-16:0, 2-18:1) transport, ER membrane-lipid particle
   phosphatidylethanolamine (1-16:0, 2-18:1) [endoplasmic reticulum membrane] → phosphatidylethanolamine (1-16:0, 2-18:1) [lipid particle]

1288. phosphatidylethanolamine (1-16:0, 2-18:1) transport, ER membrane-lipid particle (reversible)
   phosphatidylethanolamine (1-16:0, 2-18:1) [lipid particle] → phosphatidylethanolamine (1-16:0, 2-18:1) [endoplasmic reticulum membrane]

1289. phosphatidylethanolamine (1-16:0, 2-18:1) transport, mitochondrial membrane-ER membrane (reversible)
   phosphatidylethanolamine (1-16:0, 2-18:1) [endoplasmic reticulum membrane] → phosphatidylethanolamine (1-16:0, 2-18:1) [mitochondrial membrane]

1290. phosphatidylethanolamine (1-16:0, 2-18:1) transport, mitochondrial membrane-ER membrane
   phosphatidylethanolamine (1-16:0, 2-18:1) [mitochondrial membrane] → phosphatidylethanolamine (1-16:0, 2-18:1) [endoplasmic reticulum membrane]

1291. phosphatidylethanolamine (1-16:0, 2-18:1) transport, vacuolar membrane-ER membrane (reversible)
   phosphatidylethanolamine (1-16:0, 2-18:1) [endoplasmic reticulum membrane] → phosphatidylethanolamine (1-16:0, 2-18:1) [vacuolar membrane]

1292. phosphatidylethanolamine (1-16:0, 2-18:1) transport, vacuolar membrane-ER membrane
   phosphatidylethanolamine (1-16:0, 2-18:1) [vacuolar membrane] → phosphatidylethanolamine (1-16:0, 2-18:1) [endoplasmic reticulum membrane]

1293. phosphatidylethanolamine (1-16:0, 2-18:1) transport, ER membrane-cell envelope (arm)
   phosphatidylethanolamine (1-16:0, 2-18:1) → pmet_r_3889  (endoplasmic reticulum membrane)
   Genes: I2GVV4_TETBL or I2H521_TETBL or I2H6B3_TETBL

1294. phosphatidylethanolamine (1-16:0, 2-18:1) transport, ER membrane-cell envelope (No1)
   1.0288e-10 prot_I2GVV4 [cytoplasm] + pmet_r_3889 [endoplasmic reticulum membrane] → phosphatidylethanolamine (1-16:0, 2-18:1) [cell envelope]
   Genes: I2GVV4_TETBL

1295. phosphatidylethanolamine (1-16:0, 2-18:1) transport, ER membrane-cell envelope (reversible) (arm)
   phosphatidylethanolamine (1-16:0, 2-18:1) → pmet_r_3889_REV  (cell envelope)
   Genes: I2GVV4_TETBL or I2H521_TETBL or I2H6B3_TETBL

1296. phosphatidylethanolamine (1-16:0, 2-18:1) transport, ER membrane-cell envelope (reversible) (No1)
   1.0288e-10 prot_I2GVV4 [cytoplasm] + pmet_r_3889_REV [cell envelope] → phosphatidylethanolamine (1-16:0, 2-18:1) [endoplasmic reticulum membrane]
   Genes: I2GVV4_TETBL

1297. phosphatidylethanolamine (1-16:0, 2-18:1) transport, Golgi membrane-ER membrane (reversible) (arm)
   phosphatidylethanolamine (1-16:0, 2-18:1) → pmet_r_3825_REV  (endoplasmic reticulum membrane)
   Genes: I2GVV4_TETBL or I2H521_TETBL or I2H6B3_TETBL

1298. phosphatidylethanolamine (1-16:0, 2-18:1) transport, Golgi membrane-ER membrane (reversible) (No1)
   1.0288e-10 prot_I2GVV4 [cytoplasm] + pmet_r_3825_REV [endoplasmic reticulum membrane] → phosphatidylethanolamine (1-16:0, 2-18:1) [Golgi membrane]
   Genes: I2GVV4_TETBL